Pyrimidine metabolism in Bifidobacterium actinocoloniiforme DSM 22766
Subsystem of EMBL GEMs Bifidobacterium actinocoloniiforme DSM 22766, a genome-scale metabolic model of Bifidobacterium actinocoloniiforme DSM 22766. It holds 3 reactions and 1 gene.
The model file names no subsystems; reactions are grouped by the subsystem or pathway that their identifiers have in BiGG, VMH, KEGG or MetaCyc, so a group may be only a fragment of its pathway.

- DCMP + H+ + H2O <=> DUMP + Ammonium in the cytosol. DCMP deaminase (EC 3.5.4.12), no gene assigned.
- CTP + H+ + H2O => Ammonium + UTP in the cytosol. DCTP deaminase (EC 3.5.4.13), encoded by WP_033504933.1.
- H+ + IDP + Phosphoenolpyruvate => ITP + Pyruvate in the cytosol. Pyruvate kinase(5) (EC 2.7.1.40), no gene assigned.